CDP-diacylglycerol biosynthesis in Staphylococcus argensis

Class: Phospholipid metabolism. Proteins placed by automatic annotation (unreviewed entries).

Sub-pathway: CDP-diacylglycerol from sn-glycerol 3-phosphate
Step 3 of 3: phosphatidate cytidylyltransferase (EC 2.7.7.41). Genes: CD039_03550 (A0A2K4FEX0)
  a 1,2-diacyl-sn-glycero-3-phosphate + CTP + H(+) = a CDP-1,2-diacyl-sn-glycerol + diphosphate [RHEA:16229]
